MapMan bin: Protein homeostasis > ubiquitin-proteasome system > 26S proteasome > 19S regulatory particle
Species: Sorghum bicolor
Database: MapMan bin assignment (PLAZA 5.0)
Identifier: 19.2.5.2
Parent bin: Protein homeostasis > ubiquitin-proteasome system > 26S proteasome
Child terms with annotated genes: Protein homeostasis > ubiquitin-proteasome system > 26S proteasome > 19S regulatory particle > ATPase components (10); Protein homeostasis > ubiquitin-proteasome system > 26S proteasome > 19S regulatory particle > non-ATPase components (17)

Protein homeostasis > ubiquitin-proteasome system > 26S proteasome > 19S regulatory particle > ATPase components (10):
LOC110434961, LOC8061827, LOC8062221, LOC8065084, LOC8075532, LOC8077519, LOC8082246, LOC8082699, LOC8082914, LOC8082935

Protein homeostasis > ubiquitin-proteasome system > 26S proteasome > 19S regulatory particle > non-ATPase components (17):
LOC110431646, LOC110436538, LOC8055345, LOC8057843, LOC8061407, LOC8063939, LOC8066568, LOC8069964, LOC8070126, LOC8070615, LOC8071182, LOC8072167, LOC8074512, LOC8078860, LOC8080357, LOC8082542, LOC8083861
